Protein homeostasis > proteolysis > serine-type peptidase activities > chloroplast Clp-type protease complex > adaptor component ClpS
Solanum lycopersicum, MapMan bin assignment (MapMan store resource 539)

Identifier: 19.4.2.9.6
Parent bin: Protein homeostasis > proteolysis > serine-type peptidase activities > chloroplast Clp-type protease complex

Genes assigned to this bin (1):
- LOC101260326 (ATP-dependent Clp protease adapter protein CLPS1, chloroplastic)
